TRNA-queuosine biosynthesis in Marivita hallyeonensis

Class: tRNA modification. Proteins placed by automatic annotation (unreviewed entries).

Member: tRNA-guanosine(34) preQ1 transglycosylase (EC 2.4.2.29). Genes: tgt (SAMN05443551_1716, A0A1M5RDU7)
  7-aminomethyl-7-carbaguanine + guanosine(34) in tRNA = 7-aminomethyl-7-carbaguanosine(34) in tRNA + guanine [RHEA:24104]
Member: S-adenosylmethionine:tRNA ribosyltransferase-isomerase (EC 2.4.99.17). Genes: queA (SAMN05443551_3156, A0A1M5VYU1)
  7-aminomethyl-7-carbaguanosine(34) in tRNA + S-adenosyl-L-methionine = epoxyqueuosine(34) in tRNA + adenine + L-methionine + 2 H(+) [RHEA:32155]
